EMBL GEMs Rhodoblastus acidophilus DSM 137: Purine and Pyrimidine Biosynthesis
Organism: Rhodoblastus acidophilus DSM 137
20 reactions and 22 genes.
The model file names no subsystems; reactions are grouped by the subsystem or pathway that their identifiers have in BiGG, VMH, KEGG or MetaCyc, so a group may be only a fragment of its pathway.

- L-Aspartate + GTP + IMP → N6-(1,2-Dicarboxyethyl)-AMP + GDP + 2 H+ + Phosphate in the cytosol. Adenylosuccinate synthase (EC 6.3.4.4), encoded by WP_088521610.1.
- N6-(1,2-Dicarboxyethyl)-AMP ⇌ AMP + Fumarate in the cytosol. Adenylsuccinate lyase (EC 4.3.2.2), encoded by WP_088518873.1.
- (S)-2-[5-Amino-1-(5-phospho-D-ribosyl)imidazole-4-carboxamido]succinate ⇌ 5-Amino-1-(5-Phospho-D-ribosyl)imidazole-4-carboxamide + Fumarate in the cytosol. Adenylosuccinate lyase (EC 4.3.2.2), encoded by WP_088518873.1.
- 10-Formyltetrahydrofolate + 5-Amino-1-(5-Phospho-D-ribosyl)imidazole-4-carboxamide ⇌ 5-Formamido-1-(5-phospho-D-ribosyl)imidazole-4-carboxamide + 5,6,7,8-Tetrahydrofolate in the cytosol. Phosphoribosylaminoimidazolecarboxamide formyltransferase (EC 2.1.2.3), encoded by WP_088519801.1.
- H2O + IMP ⇌ 5-Formamido-1-(5-phospho-D-ribosyl)imidazole-4-carboxamide in the cytosol. IMP cyclohydrolase (EC 3.5.4.10), encoded by WP_088519801.1.
- 10-Formyltetrahydrofolate + N1-(5-Phospho-D-ribosyl)glycinamide ⇌ N2-Formyl-N1-(5-phospho-D-ribosyl)glycinamide + H+ + 5,6,7,8-Tetrahydrofolate in the cytosol. Phosphoribosylglycinamide formyltransferase (EC 2.1.2.2), encoded by WP_088521362.1.
- ATP + N2-Formyl-N1-(5-phospho-D-ribosyl)glycinamide + L-Glutamine + H2O → ADP + 2-(Formamido)-N1-(5-phospho-D-ribosyl)acetamidine + L-Glutamate + H+ + Phosphate in the cytosol. Phosphoribosylformylglycinamidine synthase (EC 6.3.5.3), encoded by WP_088519575.1.
- ATP + 2-(Formamido)-N1-(5-phospho-D-ribosyl)acetamidine → ADP + 5-amino-1-(5-phospho-D-ribosyl)imidazole + 2 H+ + Phosphate in the cytosol. Phosphoribosylaminoimidazole synthase (EC 6.3.3.1), encoded by WP_088521363.1.
- L-Aspartate + Carbamoyl phosphate → N-Carbamoyl-L-aspartate + H+ + Phosphate in the cytosol. Aspartate carbamoyltransferase (EC 2.1.3.2), encoded by WP_088522184.1.
- (S)-Dihydroorotate + H2O ⇌ N-Carbamoyl-L-aspartate + H+ in the cytosol. Dihydroorotase (EC 3.5.2.3), encoded by WP_088519091.1 or WP_088521337.1.
- ATP + L-Glutamine + H2O + UTP → ADP + CTP + L-Glutamate + 2 H+ + Phosphate in the cytosol. CTP synthase (glutamine) (EC 6.3.4.2), encoded by WP_088518884.1.
- (S)-Dihydroorotate + Menaquinone 8 → Menaquinol 8 + Orotate in the cytosol. Dihydroorotic acid (menaquinone-8), no gene assigned.
- Orotidine 5'-phosphate + Diphosphate ⇌ Orotate + 5-Phospho-alpha-D-ribose 1-diphosphate in the cytosol. Orotate phosphoribosyltransferase (EC 2.4.2.10), encoded by WP_088521322.1.
- L-Glutamine + H2O + 5-Phospho-alpha-D-ribose 1-diphosphate → L-Glutamate + Diphosphate + 5-Phospho-beta-D-ribosylamine in the cytosol. Glutamine phosphoribosyldiphosphate amidotransferase (EC 2.4.2.14), encoded by WP_088519667.1 or WP_088520552.1.
- ATP + Glycine + 5-Phospho-beta-D-ribosylamine ⇌ ADP + N1-(5-Phospho-D-ribosyl)glycinamide + H+ + Phosphate in the cytosol. Phosphoribosylglycinamide synthase (EC 6.3.4.13), encoded by WP_088519706.1 or WP_088521363.1.
- H2O + IMP + NAD+ → H+ + NADH + Xanthosine 5'-phosphate in the cytosol. IMP dehydrogenase (EC 1.1.1.205), encoded by WP_088518899.1 or WP_088520481.1 or WP_088521522.1.
- ATP + Ammonium + Xanthosine 5'-phosphate → AMP + GMP + 2 H+ + Diphosphate in the cytosol. GMP synthase (EC 6.3.5.2), encoded by WP_088519458.1 or WP_088520571.1 or WP_088521508.1.
- ATP + L-Glutamine + H2O + Xanthosine 5'-phosphate → AMP + L-Glutamate + GMP + 2 H+ + Diphosphate in the cytosol. GMP synthase (EC 6.3.5.2), encoded by WP_088519458.1 or WP_088520571.1 or WP_088521508.1.
- H+ + Orotidine 5'-phosphate → CO2 + UMP in the cytosol. Orotidine-5'-phosphate decarboxylase (EC 4.1.1.23), encoded by WP_088519847.1.
- 5-amino-1-(5-phospho-D-ribosyl)imidazole-4-carboxylate + L-Aspartate + ATP → (S)-2-[5-Amino-1-(5-phospho-D-ribosyl)imidazole-4-carboxamido]succinate + ADP + H+ + Phosphate in the cytosol. Phosphoribosylaminoimidazolesuccinocarboxamide synthase (EC 6.3.2.6), encoded by WP_088520969.1.

Genes: WP_088518873.1, WP_088521610.1, WP_088519801.1, WP_088522184.1, WP_088518884.1, WP_088519091.1, WP_088521337.1, WP_088521362.1, WP_088519667.1, WP_088520552.1, WP_088519458.1, WP_088520571.1, WP_088521508.1, WP_088518899.1, WP_088520481.1, WP_088521522.1, WP_088519847.1, WP_088521322.1, WP_088519706.1, WP_088521363.1, WP_088520969.1, WP_088519575.1